3-deoxy-D-manno-octulosonate biosynthesis in Roseovarius litoreus

Class: Carbohydrate biosynthesis. Proteins placed by automatic annotation (unreviewed entries).

Sub-pathway: 3-deoxy-D-manno-octulosonate from D-ribulose 5-phosphate
Step 2 of 3: 3-deoxy-8-phosphooctulonate synthase (EC 2.5.1.55). Genes: kdsA (SAMN05443432_101356, A0A1M7A9M5)
  D-arabinose 5-phosphate + phosphoenolpyruvate + H2O = 3-deoxy-alpha-D-manno-2-octulosonate-8-phosphate + phosphate [RHEA:14053]
